Pathway: Mismatch repair - Vibrio nigripulchritudo
KEGG pathway vni03430
Organism: Vibrio nigripulchritudo (Prokaryotes > Bacteria > other Gammaproteobacteria > Vibrio)
Derived from the reference map by orthology, which does not show that the pathway is active here.
Class: Genetic Information Processing > Replication and repair

DNA mismatch repair (MMR) is a highly conserved biological pathway that plays a key role in maintaining genomic stability. MMR corrects DNA mismatches generated during DNA replication, thereby preventing mutations from becoming permanent in dividing cells. MMR also suppresses homologous recombination and was recently shown to play a role in DNA damage signaling. Defects in MMR are associated with genome-wide instability, predisposition to certain types of cancer including HNPCC, resistance to certain chemotherapeutic agents, and abnormalities in meiosis and sterility in mammalian systems. The Escherichia coli MMR pathway has been extensively studied and is well characterized. In E. coli, the mismatch-activated MutS-MutL-ATP complex licenses MutH to incise the nearest unmethylated GATC sequence. UvrD and an exonuclease generate a gap. This gap is filled by pol III and DNA ligase. The GATC sites are then methylated by Dam. Several human MMR proteins have been identified based on their homology to E. coli MMR proteins. These include human homologs of MutS and MutL. Although E. coli MutS and MutL proteins are homodimers, human MutS and MutL homologs are heterodimers. The role of hemimethylated dGATC sites as a signal for strand discrimination is not conserved from E. coli to human. Human MMR is presumed to be nick-directed in vivo, and is thought to discriminate daughter and template strands using a strand-specific nick.

Genes
  mutS (VIBNI_A0139): DNA mismatch repair protein mutS [K03555]
  mutL (VIBNI_A3220): DNA mismatch repair protein mutL [K03572]
  mutH (VIBNI_A0327): DNA mismatch repair protein mutH [K03573]
  VIBNI_A0346: Putative DNA helicase, UvrD/REP type [K03657; EC 5.6.2.4]
  uvrD (VIBNI_A3804): DNA helicase II [K03657; EC 5.6.2.4]
  VIBNI_B1961: Putative DNA helicase, UvrD/REP type [K03657; EC 5.6.2.4]
  sbcB (VIBNI_A1418): Exodeoxyribonuclease I [K01141; EC 3.1.11.1]
  xseA (VIBNI_A2769): Exodeoxyribonuclease 7 large subunit [K03601; EC 3.1.11.6]
  xseB (VIBNI_A0665): Exodeoxyribonuclease 7 small subunit [K03602; EC 3.1.11.6]
  recJ (VIBNI_A0319): Single-stranded-DNA-specific exonuclease recJ [K07462; EC 3.1.-.-]
  ssb (VIBNI_A3028): Single-stranded DNA-binding protein [K03111]
  dnaE (VIBNI_A2489): DNA polymerase III subunit alpha [K02337; EC 2.7.7.7]
  dnaN (VIBNI_A0002): DNA polymerase III subunit beta [K02338; EC 2.7.7.7]
  dnaX (VIBNI_A0815): DNA polymerase III subunits gamma and tau [K02343; EC 2.7.7.7]
  holA (VIBNI_A2710): DNA polymerase III, delta subunit [K02340; EC 2.7.7.7]
  VIBNI_A2355: putative DNA polymerase III subunit delta [K02341; EC 2.7.7.7]
  VIBNI_A2012: putative DNA polymerase III subunit epsilon [K02342; EC 2.7.7.7]
  dnaQ (VIBNI_A2477): DNA polymerase III epsilon subunit [K02342; EC 2.7.7.7]
  VIBNI_A3297: putative Ribonuclease H-like [K02342; EC 2.7.7.7]
  VIBNI_A2967: putative DNA polymerase III chi subunit [K02339; EC 2.7.7.7]
  VIBNI_A0447: putative DNA polymerase III, psi subunit [K02344; EC 2.7.7.7]
  ligA (VIBNI_A2621): DNA ligase [K01972; EC 6.5.1.2]
  dam (VIBNI_A3577): DNA adenine methylase [K06223; EC 2.1.1.72]
